Organism: Xanthomonas hortorum pv. vitians. Proteins placed by automatic annotation (unreviewed entries).

Member: UDP-glucose 4-epimerase (EC 5.1.3.2). Genes: galE (CFBP498_13140, A0A6V7CG30)
  UDP-alpha-D-glucose = UDP-alpha-D-galactose [RHEA:22168]

Pathway: galactose metabolism (carbohydrate metabolism) in Xanthomonas hortorum pv. vitians.
